L-proline degradation into L-glutamate in Comamonas kerstersii

Class: Amino-acid degradation. Proteins placed by automatic annotation (unreviewed entries).

Sub-pathway: L-glutamate from L-proline
Step 2 of 2: L-glutamate gamma-semialdehyde dehydrogenase (EC 1.2.1.88); proline dehydrogenase (EC 1.5.5.2). Genes: putA (AS359_07050, A0A0W7YWQ3)
  L-glutamate 5-semialdehyde + NAD(+) + H2O = L-glutamate + NADH + 2 H(+) [RHEA:30235]
  L-proline + a quinone = (S)-1-pyrroline-5-carboxylate + a quinol + H(+) [RHEA:23784]
